EMBL GEMs Pustulibacterium marinum CGMCC 1 12333: Murein Recycling
Organism: Pustulibacterium marinum CGMCC 1 12333
30 reactions and 16 genes.
The model file names no subsystems; reactions are grouped by the subsystem or pathway that their identifiers have in BiGG, VMH, KEGG or MetaCyc, so a group may be only a fragment of its pathway.

- D-Alanyl-D-alanine + H2O → 2 D-Alanine in the cytosol. D-alanine-D-alanine dipeptidase (EC 3.4.13.22), encoded by WP_093025795.1.
- L-alanine-L-glutamate + H2O → L-Alanine + L-Glutamate in the cytosol. L-alanyl-gamma-L-glutamate peptidase (EC 3.4.13.18), encoded by WP_093024394.1.
- H2O + Three disacharide linked murein units (tetrapeptide crosslinked tetrapeptide (A2pm->D-ala) & tetrapeptide corsslinked tetrapeptide (A2pm->D-ala)) (middle of chain) → Three disacharide linked murein units (tetrapeptide crosslinked tetrapeptide (A2pm->D-ala), one uncrosslinked tetrapaptide) (middle of chain) in the periplasm. Murein D,D-endopeptidase (murein4px4px4p) (periplasm), no gene assigned.
- Three disacharide linked murein units (tetrapeptide crosslinked tetrapeptide (A2pm->D-ala), one uncrosslinked tetrapaptide) (middle of chain) → N-Acetyl-D-glucosamine(anhydrous)N-Acetylmuramyl-tetrapeptide + Two disacharide linked murein units, tetrapeptide corsslinked tetrapeptide (A2pm->D-ala) (middle of chain) in the periplasm. Murein lytic transglycosylase (murein4px4p4p) (periplasm), encoded by WP_093021485.1.
- N-Acetyl-D-glucosamine(anhydrous)N-Acetylmuramyl-tetrapeptide + H2O → L-alanine-D-glutamate-meso-2,6-diaminoheptanedioate-D-alanine + N-Acetyl-D-glucosamine(anhydrous)N-Acetylmuramic acid in the periplasm. N-Acetyl-D-glucosamine(anhydrous)N-Acetylmuramyl-tetrapeptide amidase (periplasm), encoded by WP_093025796.1.
- ATP [cytosol] + H2O [cytosol] + L-alanine-D-glutamate-meso-2,6-diaminoheptanedioate-D-alanine [periplasm] → L-alanine-D-glutamate-meso-2,6-diaminoheptanedioate-D-alanine [cytosol] + ADP [cytosol] + H+ [cytosol] + Phosphate [cytosol]. Tetrapeptide (LalaDgluMdapDala) transport via ABC system (periplasm), no gene assigned.
- L-alanine-D-glutamate-meso-2,6-diaminoheptanedioate-D-alanine + ATP + UDP-N-acetylmuramate → ADP + H+ + Phosphate + UDP-N-acetylmuramoyl-L-alanyl-D-gamma-glutamyl-meso-2,6-diaminopimelate-D-alanine in the cytosol. UDP-N-acetylmuramate:L-alanyl-gamma-D-glutamyl-meso-diaminopimelate-D-alanine ligase, encoded by WP_093022927.1.
- H2O + UDP-N-acetylmuramoyl-L-alanyl-D-gamma-glutamyl-meso-2,6-diaminopimelate-D-alanine → D-Alanine + UDP-N-acetylmuramoyl-L-alanyl-D-gamma-glutamyl-meso-2,6-diaminopimelate in the cytosol. UDP-N-acetylmuramoyl-L-alanyl-D-gamma-glutamyl-meso-2,6-diaminopimelate-D-alanine L,D-carboxypeptidase, no gene assigned.
- N-Acetyl-D-glucosamine(anhydrous)N-Acetylmuramic acid [periplasm] + H+ [periplasm] → N-Acetyl-D-glucosamine(anhydrous)N-Acetylmuramic acid [cytosol] + H+ [cytosol]. GlcNAc-anhMurNAc transport in via proton symport (periplasm), no gene assigned.
- N-Acetyl-D-glucosamine(anhydrous)N-Acetylmuramic acid + H2O → N-Acetyl-D-glucosamine + 1,6-anhydrous-N-Acetylmuramate in the cytosol. N-Acetyl-D-glucosamine(anhydrous)N-Acetylmuramyl beta -1,4-N-acetylglucosaminidase, encoded by WP_093025761.1.
- N-Acetyl-D-glucosamine + ATP → N-Acetyl-D-glucosamine 6-phosphate + ADP + H+ in the cytosol. N-acetylglucosamine kinase (EC 2.7.1.59), no gene assigned.
- 1,6-anhydrous-N-Acetylmuramate + ATP + H2O → N-acetylmuramate 6-phosphate + ADP + H+ in the cytosol. 1,6-anhydrous-N-Acetylmuramate kinase, encoded by WP_093022848.1.
- N-Acetyl-D-glucosamine(anhydrous)N-Acetylmuramyl-tetrapeptide [periplasm] + H+ [periplasm] → N-Acetyl-D-glucosamine(anhydrous)N-Acetylmuramyl-tetrapeptide [cytosol] + H+ [cytosol]. GlcNAc-anhMurNAc tetrapeptide transport in via proton symport (periplasm), no gene assigned.
- N-Acetyl-D-glucosamine(anhydrous)N-Acetylmuramyl-tetrapeptide + H2O → L-alanine-D-glutamate-meso-2,6-diaminoheptanedioate-D-alanine + N-Acetyl-D-glucosamine(anhydrous)N-Acetylmuramic acid in the cytosol. N-Acetyl-D-glucosamine(anhydrous)N-Acetylmuramyl-tetrapeptide amidase, encoded by WP_093025796.1.
- N-Acetyl-D-glucosamine(anhydrous)N-Acetylmuramyl-tetrapeptide + H2O → D-Alanine + N-Acetyl-D-glucosamine(anhydrous)N-Acetylmuramyl-tripeptide in the cytosol. N-Acetyl-D-glucosamine(anhydrous)N-Acetylmuramyl-tetrapeptide L,D-carboxypeptidase, no gene assigned.
- N-Acetyl-D-glucosamine(anhydrous)N-Acetylmuramyl-tripeptide + H2O → L-alanine-D-glutamate-meso-2,6-diaminoheptanedioate + N-Acetyl-D-glucosamine(anhydrous)N-Acetylmuramic acid in the cytosol. N-Acetyl-D-glucosamine(anhydrous)N-Acetylmuramyl-tripeptide amidase, encoded by WP_093025796.1.
- L-alanine-D-glutamate-meso-2,6-diaminoheptanedioate + ATP + UDP-N-acetylmuramate → ADP + H+ + Phosphate + UDP-N-acetylmuramoyl-L-alanyl-D-gamma-glutamyl-meso-2,6-diaminopimelate in the cytosol. UDP-N-acetylmuramate:L-alanyl-gamma-D-glutamyl-meso-diaminopimelate ligase, encoded by WP_093022927.1.
- N-Acetyl-D-glucosamine(anhydrous)N-Acetylmuramyl-tripeptide + H2O → N-Acetyl-D-glucosamine + 1,6-anhydrous-N-Acetylmuramyl-tripeptide in the cytosol. N-Acetyl-D-glucosamine(anhydrous)N-Acetylmuramyl-tripeptide beta -1,4-N-acetylglucosaminidase, encoded by WP_093025761.1.
- 1,6-anhydrous-N-Acetylmuramyl-tripeptide + H2O → L-alanine-D-glutamate-meso-2,6-diaminoheptanedioate + 1,6-anhydrous-N-Acetylmuramate in the cytosol. Anhydrous-N-Acetylmuramyl-tripeptide amidase, encoded by WP_093025796.1.
- N-Acetyl-D-glucosamine(anhydrous)N-Acetylmuramyl-tetrapeptide + H2O → N-Acetyl-D-glucosamine + 1,6-anhydrous-N-Acetylmuramyl-tetrapeptide in the cytosol. N-Acetyl-D-glucosamine(anhydrous)N-Acetylmuramyl-tetrapeptide beta -1,4-N-acetylglucosaminidase, encoded by WP_093025761.1.
- 1,6-anhydrous-N-Acetylmuramyl-tetrapeptide + H2O → L-alanine-D-glutamate-meso-2,6-diaminoheptanedioate-D-alanine + 1,6-anhydrous-N-Acetylmuramate in the cytosol. Anhydrous-N-Acetylmuramyl-tetrapeptide amidase, encoded by WP_093025796.1.
- H2O + Two disacharide linked murein units, tetrapeptide corsslinked tetrapeptide (A2pm->D-ala) (middle of chain) → Two linked disacharide tetrapeptide murein units (uncrosslinked, middle of chain) in the periplasm. Murein D,D-endopeptidase (murein4px4p) (periplasm), no gene assigned.
- Two linked disacharide tetrapeptide murein units (uncrosslinked, middle of chain) → 2 N-Acetyl-D-glucosamine(anhydrous)N-Acetylmuramyl-tetrapeptide in the periplasm. Murein lytic transglycosylase (murein4p4p) (periplasm), encoded by WP_093021485.1.
- H2O + Two disacharide linked murein units, tripeptide crosslinked tripeptide (A2pm->A2pm) (middle of chain) → Two linked disacharide tripeptide murein units (uncrosslinked, middle of chain) in the periplasm. Murein L,D-endopeptidase (murein3px3p) (periplasm), encoded by WP_093021497.1 or WP_093021639.1 or WP_093022104.1 or WP_093022780.1 or WP_093024839.1 or WP_093025116.1 or WP_093025396.1 or WP_093026217.1 or WP_093026392.1.
- Two linked disacharide tripeptide murein units (uncrosslinked, middle of chain) → 2 N-Acetyl-D-glucosamine(anhydrous)N-Acetylmuramyl-tripeptide in the periplasm. Murein lytic transglycosylase (murein3p3p) (periplasm), encoded by WP_093021485.1.
- N-Acetyl-D-glucosamine(anhydrous)N-Acetylmuramyl-tripeptide + H2O → L-alanine-D-glutamate-meso-2,6-diaminoheptanedioate + N-Acetyl-D-glucosamine(anhydrous)N-Acetylmuramic acid in the periplasm. N-Acetyl-D-glucosamine(anhydrous)N-Acetylmuramyl-tripeptide amidase (periplasm), encoded by WP_093025796.1.
- ATP [cytosol] + H2O [cytosol] + L-alanine-D-glutamate-meso-2,6-diaminoheptanedioate [periplasm] → L-alanine-D-glutamate-meso-2,6-diaminoheptanedioate [cytosol] + ADP [cytosol] + H+ [cytosol] + Phosphate [cytosol]. Tripeptide (LalaDgluMdap) transport via ABC system (periplasm), no gene assigned.
- N-Acetyl-D-glucosamine(anhydrous)N-Acetylmuramyl-tripeptide [periplasm] + H+ [periplasm] → N-Acetyl-D-glucosamine(anhydrous)N-Acetylmuramyl-tripeptide [cytosol] + H+ [cytosol]. GlcNAc-anhMurNAc tripeptide transport in via proton symport (periplasm), no gene assigned.
- H2O + Two disacharide linked murein units, pentapeptide corsslinked tripeptide (A2pm->A2pm) (middle of chain) → Two linked disacharide pentapeptide and tripeptide murein units (uncrosslinked, middle of chain) in the periplasm. Murein L,D-endopeptidase (murein5px3p) (periplasm), encoded by WP_093021497.1 or WP_093021639.1 or WP_093022104.1 or WP_093022780.1 or WP_093024839.1 or WP_093025116.1 or WP_093025396.1 or WP_093026217.1 or WP_093026392.1.
- Two linked disacharide tetrapeptide and tripeptide murein units (uncrosslinked, middle of chain) → N-Acetyl-D-glucosamine(anhydrous)N-Acetylmuramyl-tripeptide + N-Acetyl-D-glucosamine(anhydrous)N-Acetylmuramyl-tetrapeptide in the periplasm. Murein lytic transglycosylase (murein4p3p) (periplasm), encoded by WP_093021485.1.

Genes: WP_093025796.1, WP_093025761.1, WP_093025795.1, WP_093022848.1, WP_093024394.1, WP_093021497.1, WP_093021639.1, WP_093022104.1, WP_093022780.1, WP_093024839.1, WP_093025116.1, WP_093025396.1, WP_093026217.1, WP_093026392.1, WP_093021485.1, WP_093022927.1